Organism: Mus musculus
Source: Rat Genome Database disease ontology annotations
Evidence codes: ISO sequence orthology

Genes annotated directly (1):
- Rab39b (RAB39B, member RAS oncogene family): ISO from ClinVar PMID:26399558

Disease: Parkinson's Disease, X-Linked Dominant
Identifier: DOID:9006820
Synonyms: Parkinson Disease, X-Linked Dominant; X-linked dominant Parkinson's disease; X-linked dominant Parkinson disease
Parent terms: is a Parkinson's disease
